Pathway: Ribosome biogenesis in eukaryotes - Uruburuella testudinis
KEGG pathway ute03008
Organism: Uruburuella testudinis (Prokaryotes > Bacteria > Betaproteobacteria > Uruburuella)
The steps and any description are KEGG's general ones. This genome's genes are matched to them by orthology.
Only part of this genome's gene assignments is listed here.
Class: Genetic Information Processing > Translation

Genes:
* rnc (LVJ83_06650): ribonuclease III [K03685; EC 3.1.26.3]
* orn (LVJ83_00605): oligoribonuclease [K13288; EC 3.1.-.-]
